MapMan bin: RNA processing > RNA surveillance > non-canonical RNA decapping and decay
Species: Solanum tuberosum
Database: MapMan bin assignment (PLAZA 5.0)
Identifier: 16.4.3
Parent bin: RNA processing > RNA surveillance
Child terms with annotated genes: RNA processing > RNA surveillance > non-canonical RNA decapping and decay > exoribonuclease (RAT1/XRN2) (1)

RNA processing > RNA surveillance > non-canonical RNA decapping and decay > exoribonuclease (RAT1/XRN2) (1):
LOC102592073
